L-isoleucine biosynthesis in Actinophytocola oryzae

Class: Amino-acid biosynthesis. Proteins placed by automatic annotation (unreviewed entries).

Sub-pathway: 2-oxobutanoate from L-threonine
Step 1 of 1: threonine ammonia-lyase (EC 4.3.1.19). Genes: ilvA (CLV71_11358, A0A4R7V701)
  L-threonine = 2-oxobutanoate + NH4(+) [RHEA:22108]

Sub-pathway: 2-oxobutanoate from pyruvate
Step 1 of 3: (R)-citramalate synthase (EC 2.3.3.21). Genes: CLV71_12616 (A0A4R7UWK1)
  pyruvate + acetyl-CoA + H2O = (3R)-citramalate + CoA + H(+) [RHEA:19045]

Sub-pathway: L-isoleucine from 2-oxobutanoate
Step 1 of 4: acetolactate synthase (EC 2.2.1.6). Genes: CLV71_12623 (A0A4R7USA1), CLV71_12624 (A0A4R7UTZ2)
  2 pyruvate + H(+) = (2S)-2-acetolactate + CO2 [RHEA:25249]
Step 2 of 4: ketol-acid reductoisomerase (NADP(+)) (EC 1.1.1.86); ketol-acid reductoisomerase [NAD(P)(+)] (EC 1.1.1.383). Genes: ilvC (CLV71_12622, A0A4R7UU92)
  (2R)-2,3-dihydroxy-3-methylbutanoate + NADP(+) = (2S)-2-acetolactate + NADPH + H(+) [RHEA:22068]
  (2R,3R)-2,3-dihydroxy-3-methylpentanoate + NADP(+) = (S)-2-ethyl-2-hydroxy-3-oxobutanoate + NADPH + H(+) [RHEA:13493]
Step 3 of 4: dihydroxy-acid dehydratase (EC 4.2.1.9). Genes: ilvD (CLV71_12626, A0A4R7UWL0)
  (2R)-2,3-dihydroxy-3-methylbutanoate = 3-methyl-2-oxobutanoate + H2O [RHEA:24809]
  (2R,3R)-2,3-dihydroxy-3-methylpentanoate = (S)-3-methyl-2-oxopentanoate + H2O [RHEA:27694]
Step 3 of 4: dihydroxy-acid dehydratase (EC 4.2.1.9). Genes: ilvD (CLV71_1338, A0A4R7UTR2)
  (2R,3R)-2,3-dihydroxy-3-methylpentanoate = (S)-3-methyl-2-oxopentanoate + H2O [RHEA:27694]
  (2R)-2,3-dihydroxy-3-methylbutanoate = 3-methyl-2-oxobutanoate + H2O [RHEA:24809]
Step 4 of 4: branched-chain-amino-acid transaminase (EC 2.6.1.42). Genes: CLV71_102330 (A0A4R7W1D4)
  L-isoleucine + 2-oxoglutarate = (S)-3-methyl-2-oxopentanoate + L-glutamate [RHEA:24801]
  L-leucine + 2-oxoglutarate = 4-methyl-2-oxopentanoate + L-glutamate [RHEA:18321]
  L-valine + 2-oxoglutarate = 3-methyl-2-oxobutanoate + L-glutamate [RHEA:24813]
Step 4 of 4: branched-chain-amino-acid transaminase (EC 2.6.1.42). Genes: CLV71_123148 (A0A4R7UUR9)
  L-isoleucine + 2-oxoglutarate = (S)-3-methyl-2-oxopentanoate + L-glutamate [RHEA:24801]
  L-valine + 2-oxoglutarate = 3-methyl-2-oxobutanoate + L-glutamate [RHEA:24813]
  L-leucine + 2-oxoglutarate = 4-methyl-2-oxopentanoate + L-glutamate [RHEA:18321]
